Cell wall biosynthesis in Slackia exigua ATCC 700122
Subsystem of AGORA2 Slackia exigua ATCC 700122, a genome-scale metabolic model of Slackia exigua ATCC 700122, version 2.01. It holds 49 reactions and 24 genes.

reaction | equation | compartment | EC | gene rule | PMID
R07384 | CMP + 2 H+ + Plasmenylethanolamine ⇌ 1-Alkenyl-2-acylglycerol + CDP-ethanolamine(1-) | cytosol | - | g.2778.peg.1011 | -
CDP-glycerol polyglycerophosphate glycerophosphotransferase | N-Acetyl-beta-D-mannosaminyl-1,4-N-acetyl-D- glucosaminyldiphosphoundecaprenol + 45 CDPglycerol ⇌ 45 CMP + 45 H+ + Prenol-45n teichoic acid | cytosol | - | g.2778.peg.786 and unknown gene | -
D-alanine-polyphosphoribitol ligase | 45 D-alanine + 45 ATP + Prenol-45n teichoic acid → 45 AMP + 45 H2O + 45 Diphosphate + Prenol-45n teichoic acid-alanine substituted | cytosol | - | unknown gene and g.2778.peg.1127 and unknown genes | -
Teichoic acid D-alanine substituted export | Peptidoglycan polymer (n-1 subunits) + Prenol-45n teichoic acid-alanine substituted ⇌ glycerol teichoic acid (n=45), linked, D-ala substituted + Undecaprenyl phosphate | cytosol | - | g.2778.peg.1621 and g.2778.peg.1295 | -
UDP-N-acetylglucosamine:undecaprenylphosphate N-acetylglucosamine -1-phosphate transferase | UDP-N-acetyl-alpha-D-glucosamine(2-) + Undecaprenyl phosphate → UMP + Undecaprenyl diphospho N-acetyl-glucosamine | cytosol | 2.7.8.33 | g.2778.peg.1542 | -
Minor teichoic acid synthesis (n=30) | H2O + 30 UDP-N-acetyl-D-galactosamine(2-) + 30 UDPglucose ⇌ minor teichoic acid (acetylgalactosamine glucose phosphate, n=30) + 30 UDP + 30 UMP | cytosol | - | - | -
phospho-N-acetylmuramoyl-pentapeptide-transferase (gamma-glutamate) | UDP-N-acetylmuramoyl-L-alanyl-gamma-D-glutamyl-L-lysyl-D-alanyl-D-alanine + Undecaprenyl phosphate → Undecaprenyl-diphospho-N-acetylmuramoyl-L-alanyl-gamma-D-glutamyl-L-lysyl-D-alanyl-D-alanine + UMP | cytosol | 2.7.8.13 | g.2778.peg.1011 | -
UDP-N-acetylglucosamine-N-acetylmuramyl-(pentapeptide)pyrophosphoryl-undecaprenol N-acetylglucosamine transferase | Undecaprenyl-diphospho-N-acetylmuramoyl-L-alanyl-gamma-D-glutamyl-L-lysyl-D-alanyl-D-alanine + UDP-N-acetyl-alpha-D-glucosamine(2-) → H+ + Undecaprenyl-diphospho-N-acetylmuramoyl-(N-acetylglucosamine)-L-alanyl-gamma-D-glutamyl-L-lysyl-D-alanyl-D-alanine + UDP | cytosol | 2.4.1.227 | g.2778.peg.1593 | -
glutamine synthetase (uaaGgla) | ATP + Ammonium + Undecaprenyl-diphospho-N-acetylmuramoyl-(N-acetylglucosamine)-L-alanyl-gamma-D-glutamyl-L-lysyl-D-alanyl-D-alanine → ADP + H+ + phosphate + Undecaprenyl-diphospho-N-acetylmuramoyl-(N-acetylglucosamine)-L-alanyl-D-isoglutaminyl-L-lysyl-D-alanyl-D-alanine | cytosol | 6.3.1.2 | g.2778.peg.626 | -
phospho-N-acetylmuramoyl-pentapeptide-transferase (meso-2,6-diaminopimelate) | Undecaprenyl phosphate + UDP-N-acetylmuramoyl-L-alanyl-D-glutamyl-meso-2,6-diaminopimeloyl-D-alanyl-D-alanine → Undecaprenyl-diphospho-N-acetylmuramoyl-L-alanyl-D-glutamyl-meso-2,6-diaminopimeloyl-D-alanyl-D-alanine + UMP | cytosol | 2.7.8.13 | g.2778.peg.1011 | -
UDP-N-acetylglucosamine-N-acetylmuramyl-(pentapeptide)pyrophosphoryl-undecaprenol N-acetylglucosamine transferase | UDP-N-acetyl-alpha-D-glucosamine(2-) + Undecaprenyl-diphospho-N-acetylmuramoyl-L-alanyl-D-glutamyl-meso-2,6-diaminopimeloyl-D-alanyl-D-alanine → H+ + Undecaprenyl-diphospho-N-acetylmuramoyl-(N-acetylglucosamine)-L-ala-D-glu-meso-2,6-diaminopimeloyl-D-ala-D-ala + UDP | cytosol | 2.4.1.227 | g.2778.peg.1593 | -
glutamine synthetase (uaagmda) | ATP + Ammonium + Undecaprenyl-diphospho-N-acetylmuramoyl-(N-acetylglucosamine)-L-ala-D-glu-meso-2,6-diaminopimeloyl-D-ala-D-ala → ADP + H+ + phosphate + Undecaprenyl-diphospho-N-acetylmuramoyl-(N-acetylglucosamine)-L-alanyl-D-glutaminyl-meso-2,6-diaminopimeloyl-D-alanyl-D-alanine | cytosol | 6.3.1.2 | g.2778.peg.626 | -
Peptidoglycan subunit synthesis | Peptidoglycan polymer (n-1 subunits) + H+ + Undecaprenyl-diphospho-N-acetylmuramoyl-(N-acetylglucosamine)-L-ala-D-glu-meso-2,6-diaminopimeloyl-D-ala-D-ala → Peptidoglycan polymer (n subunits) + CO2 + Undecaprenyl diphosphate | cytosol | - | g.2778.peg.1215 | -
undecaprenyl-diphosphatase | H2O + Undecaprenyl diphosphate → H+ + phosphate + Undecaprenyl phosphate | cytosol | 3.6.1.27 | g.2778.peg.1267 | -
Teichoic acid glucose substituted export | Peptidoglycan polymer (n-1 subunits) + Prenol-45n teichoic acid-glucose substituted ⇌ glycerol teichoic acid (n=45), linked, glucose substituted + Undecaprenyl phosphate | cytosol | - | g.2778.peg.1621 and g.2778.peg.1295 | -
Teichoic acid unsubstituted export | Peptidoglycan polymer (n-1 subunits) + Prenol-45n teichoic acid ⇌ glycerol teichoic acid (n=45), linked, unsubstituted + Undecaprenyl phosphate | cytosol | - | g.2778.peg.1295 and g.2778.peg.1621 | -
Polyglycerol-phosphate alpha-glucosyltransferase | Prenol-45n teichoic acid + 45 UDPglucose ⇌ 45 H+ + Prenol-45n teichoic acid-glucose substituted + 45 UDP | cytosol | - | - | -
Ethanolamine ammonia-lyase | Ethanolamine → Acetaldehyde + Ammonium | cytosol | 4.3.1.7 | g.2778.peg.178 | -
glucosamine-1-phosphate N-acetyltransferase | Acetyl-CoA + D-Glucosamine 1-phosphate → N-Acetyl-D-glucosamine 1-phosphate + CoA + H+ | cytosol | 2.3.1.157 | 649764.3.1707_5_4.peg | -
glutamine synthetase (uaaAgld) | ATP + Ammonium + Undecaprenyl-diphospho-N-acetylmuramoyl-(N-acetylglucosamine)-L-alanyl-D-glutamyl-L-lysyl-D-alanyl-D-alanine → ADP + H+ + phosphate + Undecaprenyl-diphospho-N-acetylmuramoyl-(N-acetylglucosamine)-L-alanyl-D-glutaminyl-L-lysyl-D-alanyl-D-alanine | cytosol | 6.3.1.2 | g.2778.peg.626 | -
Hexadecanoyl(palmitoyl)-glycerol-3-phosphate O-acyltransferase | Glycerol 3-phosphate + fa6coa,Iso-C16:0 CoA Isohexadecanoyl-CoA ⇌ 1-hexadecanoyl-sn-glycerol 3-phosphate + CoA | cytosol | - | g.2778.peg.718 and g.2778.peg.1306 | -
phosphoglucosamine mutase | D-Glucosamine 1-phosphate ⇌ D-Glucosamine 6-phosphate | cytosol | 5.4.2.10 | 649764.3.1561_3.peg or 649764.3.1708_3.peg | -
Stearoyl-glycerol-3-phosphate O-acyltransferase | Glycerol 3-phosphate + Stearoyl-CoA (n-C18:0CoA) → 1-octadecanoyl-sn-glycerol 3-phosphate + CoA | cytosol | - | g.2778.peg.1306 and g.2778.peg.718 | -
Tetradecanoyl-CoA(myristoyl)-glycerol-3-phosphate O-acyltransferase | Glycerol 3-phosphate + Tetradecanoyl-CoA (n-C14:0CoA) ⇌ 1-tetradecanoyl-sn-glycerol 3-phosphate + CoA | cytosol | - | g.2778.peg.1306 and g.2778.peg.718 | -
myristoyl-lipoteichoic acid synthesis (n=24), linked, unsubstituted | 24 CDPglycerol + Diglucosyl-1,2 dimyristoylglycerol ⇌ 24 CMP + 24 H+ + Myristoyllipoteichoic acid (n=24), linked, unsubstituted | cytosol | 2.7.8.12 | g.2778.peg.786 | -
myristoyl-lipoteichoic acid synthesis (n=24), linked, N-acetylglucosamine substituted | Myristoyllipoteichoic acid (n=24), linked, unsubstituted + 24 UDP-N-acetyl-alpha-D-glucosamine(2-) ⇌ 24 H+ + Myristoyllipoteichoic acid (n=24), linked, N-acetyl-D-glucosamine + 24 UDP | cytosol | 2.7.8.- | g.2778.peg.1542 | -
palmitoyl-lipoteichoic acid synthesis (n=24), linked, unsubstituted | 24 CDPglycerol + Diglucosyl-1,2 dipalmitoylglycerol ⇌ 24 CMP + 24 H+ + Palmitoyllipoteichoic acid (n=24), linked, unsubstituted | cytosol | 2.7.8.12 | g.2778.peg.786 | -
palmitoyl-lipoteichoic acid synthesis (n=24), linked, N-acetylglucosamine substituted | Palmitoyllipoteichoic acid (n=24), linked, unsubstituted + 24 UDP-N-acetyl-alpha-D-glucosamine(2-) ⇌ 24 H+ + Palmitoyllipoteichoic acid (n=24), linked, N-acetyl-D-glucosamine + 24 UDP | cytosol | 2.7.8.- | g.2778.peg.1542 | -
stearoyl-lipoteichoic acid synthesis (n=24), linked, unsubstituted | 24 CDPglycerol + Diglucosyl-1,2 distearoylglycerol ⇌ 24 CMP + 24 H+ + Stearoyllipoteichoic acid (n=24), linked, unsubstituted | cytosol | 2.7.8.12 | g.2778.peg.786 | -
stearoyl-lipoteichoic acid synthesis (n=24), linked, N-acetylglucosamine substituted | Stearoyllipoteichoic acid (n=24), linked, unsubstituted + 24 UDP-N-acetyl-alpha-D-glucosamine(2-) ⇌ 24 H+ + Stearoyllipoteichoic acid (n=24), linked, N-acetyl-D-glucosamine + 24 UDP | cytosol | 2.7.8.- | g.2778.peg.1542 | -
anteisopentadecanoyl-lipoteichoic acid synthesis (n=24), linked, unsubstituted | 24 CDPglycerol + Diglucosyl-1,2 dianteisopentadecanoylglycerol ⇌ Anteisopentadecanoyllipoteichoic acid (n=24), linked, unsubstituted + 24 CMP + 24 H+ | cytosol | 2.7.8.12 | g.2778.peg.786 | -
anteisopentadecanoyl-lipoteichoic acid synthesis (n=24), linked, N-acetylglucosamine substituted | Anteisopentadecanoyllipoteichoic acid (n=24), linked, unsubstituted + 24 UDP-N-acetyl-alpha-D-glucosamine(2-) ⇌ Anteisopentadecanoyllipoteichoic acid (n=24), linked, N-acetyl-D-glucosamine + 24 H+ + 24 UDP | cytosol | 2.7.8.- | g.2778.peg.1542 | -
anteisoheptadecanoyl-lipoteichoic acid synthesis (n=24), linked, unsubstituted | 24 CDPglycerol + Diglucosyl-1,2 dianteisoheptadecanoylglycerol ⇌ Anteisoheptadecanoyllipoteichoic acid (n=24), linked, unsubstituted + 24 CMP + 24 H+ | cytosol | 2.7.8.12 | g.2778.peg.786 | -
anteisoheptadecanoyl-lipoteichoic acid synthesis (n=24), linked, N-acetylglucosamine substituted | Anteisoheptadecanoyllipoteichoic acid (n=24), linked, unsubstituted + 24 UDP-N-acetyl-alpha-D-glucosamine(2-) ⇌ Anteisoheptadecanoyllipoteichoic acid (n=24), linked, N-acetyl-D-glucosamine + 24 H+ + 24 UDP | cytosol | 2.7.8.- | g.2778.peg.1542 | -
isotetradecanoyl-lipoteichoic acid synthesis (n=24), linked, unsubstituted | 24 CDPglycerol + Diglucosyl-1,2 diisotetradecanoylglycerol ⇌ 24 CMP + 24 H+ + Isotetradecanoyllipoteichoic acid (n=24), linked, unsubstituted | cytosol | 2.7.8.12 | g.2778.peg.786 | -
isotetradecanoyl-lipoteichoic acid synthesis (n=24), linked, N-acetylglucosamine substituted | Isotetradecanoyllipoteichoic acid (n=24), linked, unsubstituted + 24 UDP-N-acetyl-alpha-D-glucosamine(2-) ⇌ 24 H+ + Isotetradecanoyllipoteichoic acid (n=24), linked, N-acetyl-D-glucosamine + 24 UDP | cytosol | 2.7.8.- | g.2778.peg.1542 | -
isopentadecanoyl-lipoteichoic acid synthesis (n=24), linked, unsubstituted | 24 CDPglycerol + Diglucosyl-1,2 diisopentadecanoylglycerol ⇌ 24 CMP + 24 H+ + Isopentadecanoyllipoteichoic acid (n=24), linked, unsubstituted | cytosol | 2.7.8.12 | g.2778.peg.786 | -
isopentadecanoyl-lipoteichoic acid synthesis (n=24), linked, N-acetylglucosamine substituted | Isopentadecanoyllipoteichoic acid (n=24), linked, unsubstituted + 24 UDP-N-acetyl-alpha-D-glucosamine(2-) ⇌ 24 H+ + Isopentadecanoyllipoteichoic acid (n=24), linked, N-acetyl-D-glucosamine + 24 UDP | cytosol | 2.7.8.- | g.2778.peg.1542 | -
isohexadecanoyl-lipoteichoic acid synthesis (n=24), linked, unsubstituted | 24 CDPglycerol + Diglucosyl-1,2 diisohexadecanoylglycerol ⇌ 24 CMP + 24 H+ + Isohexadecanoyllipoteichoic acid (n=24), linked, unsubstituted | cytosol | 2.7.8.12 | g.2778.peg.786 | -
isohexadecanoyl-lipoteichoic acid synthesis (n=24), linked, N-acetylglucosamine substituted | Isohexadecanoyllipoteichoic acid (n=24), linked, unsubstituted + 24 UDP-N-acetyl-alpha-D-glucosamine(2-) ⇌ 24 H+ + Isohexadecanoyllipoteichoic acid (n=24), linked, N-acetyl-D-glucosamine + 24 UDP | cytosol | 2.7.8.- | g.2778.peg.1542 | -
isoheptadecanoyl-lipoteichoic acid synthesis (n=24), linked, unsubstituted | 24 CDPglycerol + Diglucosyl-1,2 diisoheptadecanoylglycerol ⇌ 24 CMP + 24 H+ + Isoheptadecanoyllipoteichoic acid (n=24), linked, unsubstituted | cytosol | 2.7.8.12 | g.2778.peg.786 | -
isoheptadecanoyl-lipoteichoic acid synthesis (n=24), linked, N-acetylglucosamine substituted | Isoheptadecanoyllipoteichoic acid (n=24), linked, unsubstituted + 24 UDP-N-acetyl-alpha-D-glucosamine(2-) ⇌ 24 H+ + Isoheptadecanoyllipoteichoic acid (n=24), linked, N-acetyl-D-glucosamine + 24 UDP | cytosol | 2.7.8.- | g.2778.peg.1542 | -
UDP-N-acetylenolpyruvoylglucosamine reductase | H+ + NADPH + UDP-N-acetyl-3-O-(1-carboxyvinyl)-D-glucosamine → NADP+ + UDP-N-acetylmuramate | cytosol | 1.1.1.158 | g.2778.peg.1544 or g.2778.peg.1516 | -
UDP-N-acetylmuramoyl-L-alanine synthetase | L-alanine + ATP + UDP-N-acetylmuramate → ADP + H+ + phosphate + UDP-N-acetylmuramoyl-L-alanine | cytosol | 6.3.2.8 | g.2778.peg.1523 | -
UDP-N-acetylmuramoyl-L-alanyl-D-glutamate synthetase | ATP + D-Glutamate + UDP-N-acetylmuramoyl-L-alanine → ADP + H+ + phosphate + UDP-N-acetylmuramoyl-L-alanyl-D-glutamate | cytosol | 6.3.2.9 | g.2778.peg.1001 | -
UDP-N-acetylmuramoyl-L-alanyl-D-glutamyl-meso-2,6-diaminopimelate synthetase | meso-2,6-Diaminoheptanedioate + ATP + UDP-N-acetylmuramoyl-L-alanyl-D-glutamate → ADP + H+ + phosphate + UDP-N-acetylmuramoyl-L-alanyl-D-gamma-glutamyl-meso-2,6-diaminopimelate | cytosol | 6.3.2.13 | g.2778.peg.84 | -
UDP-N-acetylmuramoyl-L-alanyl-D-glutamyl-meso-2,6-diaminopimeloyl-D-alanyl-D-alanine synthetase | D-Alanyl-D-alanine + ATP + UDP-N-acetylmuramoyl-L-alanyl-D-gamma-glutamyl-meso-2,6-diaminopimelate → ADP + H+ + phosphate + UDP-N-acetylmuramoyl-L-alanyl-D-glutamyl-meso-2,6-diaminopimeloyl-D-alanyl-D-alanine | cytosol | 6.3.2.15 | g.2778.peg.1217 | -
Undecaprenyl diphosphate synthase | Farnesyl diphosphate + 8 Isopentenyl diphosphate → 8 Diphosphate + Undecaprenyl diphosphate | cytosol | 2.5.1.31 | g.2778.peg.394 | -
URFGTT | 2-Octaprenyl-6-methoxy-1,4-benzoquinone + S-Adenosyl-L-methionine → 2-Octaprenyl-3-methyl-6-methoxy-1,4-benzoquinone + S-Adenosyl-L-homocysteine + H+ | cytosol | 2.1.1.- | 649764.3.861_13.peg | -